A KEGG organism pathway
Organism: Primulina huaijiensis (Eukaryotes > Plants > Eudicots > African violet family)
Genes are placed on KEGG's reference pathway by orthology. The organism may not use every step.
Only part of this genome's gene assignments is listed here.

Genes:
- 140958541: tubulin alpha-2 chain isoform X1 [K07374]
- 140959606: tubulin alpha-2 chain-like [K07374]
- 140959611: tubulin alpha-3 chain-like isoform X1 [K07374]
- 140962348: tubulin alpha-1 chain-like [K07374]
- 140970796: tubulin alpha-1 chain-like [K07374]
- 140974452: tubulin alpha chain [K07374]
- 140976142: tubulin alpha chain [K07374]
- 140980611: tubulin alpha-5 chain isoform X1 [K07374]
- 140986354: tubulin alpha-2 chain [K07374]
- 140959084: tubulin beta-5 chain-like [K07375]
- 140961265: tubulin beta-5 chain [K07375]
- 140968095: tubulin beta-5 chain-like [K07375]
- 140971563: tubulin beta-6 chain [K07375]
- 140973789: tubulin beta-1 chain [K07375]
- 140976907: tubulin beta-7 chain [K07375]
- 140977969: tubulin beta-2 chain [K07375]
- 140979465: tubulin beta-2 chain-like [K07375]
- 140981049: tubulin beta chain-like [K07375]
- 140981447: tubulin beta-7 chain-like [K07375]
- 140982872: tubulin beta-1 chain-like [K07375]
- 140984521: tubulin beta-5 chain-like [K07375]
- 140984572: tubulin beta-1 chain-like [K07375]
- 140989622: tubulin beta-1 chain [K07375]
- 140957348: actin-2-like [K10355]
- 140959679: actin-like [K10355]
- 140975457: actin-7-like [K10355]
- 140957076: F-actin-capping protein subunit alpha [K10364]
- 140960862: F-actin-capping protein subunit beta [K10365]
- 140961860: kinesin family member 22 [K10403]
- 140987604: kinesin-like protein KIN-7D, mitochondrial [K11498]

Name of this pathway: Motor proteins - Primulina huaijiensis
KEGG pathway phua04814
Class: Cellular Processes > Cell motility
